Mannose type O-glycan biosynthesis - Corynebacterium jeddahense
KEGG pathway cjh00515
Organism: Corynebacterium jeddahense (Prokaryotes > Bacteria > Actinomycetota > Corynebacterium)
The steps and any description are KEGG's general ones. This genome's genes are matched to them by orthology.
Only part of this genome's gene assignments is listed here.
Class: Metabolism > Glycan biosynthesis and metabolism

Biosynthesis of mammalian O-mannosyl glycans is initiated by the transfer of mannose from mannose-P-Dol to serine or threonine residue, followed by extensions with N-acetylglucosamine (GlcNAc) and galactose (Gal) to generate core M1, M2 and M3 glycans. Core M1 and M2 glycans can then be further attached by fucose residues, sialic acid terminals and sulfatded glucuroinc acid terminals. Core M3 glycan is involved in the synthesis of alpha-dystroglycan, a heavily glycosylated protein found in muscle and brain tissues. Core M3 glycan contains a tandem repeat of ribitol 5-phosphate (Rbo5P) and -alpha3-GlcA-beta3-Xyl- repeating structures. Defects of genes encoding core glycans and modified core M3 glycans are associated with various congenital diseases, such as muscular dystrophies caused by reduced O-mannosylation of alpha-dystroglycan in skeletal muscles.

Reactions:
- Dolichyl phosphate D-mannose + [Protein]-L-serine => (Man)1 (Ser/Thr)1. Dolichyl phosphate D-mannose + [Protein]-L-serine <=> Dolichyl phosphate + G13027 (R07620, EC 2.4.1.109). Catalysed by dolichyl-phosphate-mannose-protein mannosyltransferase: pmt (CJEDD_03735).
